# Bacillus thuringiensis T0139

Carbohydrate-active enzymes of this genome, by CAZy family (locus or protein name [GenBank protein]).
Taxonomy ID: 1428
Lineage: cellular organisms; Bacteria; Bacillati; Bacillota; Bacilli; Caryophanales; Bacillaceae; Bacillus; Bacillus cereus group
Glycoside Hydrolases (GH) in 33 proteins; GlycosylTransferases (GT) in 47 proteins; Carbohydrate Esterases (CE) in 14 proteins; Auxiliary Activitys (AA) in 2 proteins; Carbohydrate-Binding Modules (CBM) in 23 proteins

GH4 (1): EW020_26505 [QBC54252.1]
GH5 (1): EW020_17540 [QBC54652.1]
GH8 (1): EW020_13435 [QBC51883.1]
GH13 (5): EW020_20560 [QBC53162.1]; EW020_17245 (AmyS) [QBC52554.1]; EW020_02260 [QBC49881.1]; EW020_06055 [QBC50545.1]; EW020_03365 (TreC) [QBC50073.1]
GH18 (1): EW020_18845 [QBC52849.1]
GH18+CBM2 (1): EW020_02335 [QBC49896.1]
GH18+CBM5 (1): EW020_30805 [QBP36826.1]
GH18+CE4+GT2 (1): EW020_16990 [QBC52509.1]
GH23 (5): EW020_18710 [QBC52823.1]; EW020_12225 [QBC51672.1]; EW020_08575 [QBC51004.1]; EW020_30425 [QBP36758.1]; EW020_30130 [QBP36709.1]
GH25 (3): EW020_14180 [QBC52011.1]; EW020_19270 [QBC52924.1]; EW020_18615 [QBC52805.1]
GH73 (2): EW020_12330 [QBC51690.1]; EW020_04640 [QBC50291.1]
GH113 (1): EW020_16245 [QBC52375.1]
GH126 (1): EW020_26580 [QBC54267.1]
GH170 (3): EW020_04390 [QBC50242.1]; EW020_04215 [QBC50207.1]; EW020_04245 [QBC50213.1]
GHnc (1): EW020_09810 [QBC51228.1]
GT1 (5): EW020_14055 [QBC51988.1]; EW020_13610 (fragment) [QBC51913.1]; EW020_12945 [QBC51797.1]; EW020_13615 (fragment) [QBC54628.1]; EW020_10320 [QBC51322.1]
GT2 (11): EW020_17445 [QBC52591.1]; EW020_27705 [QBC54484.1]; EW020_17440 [QBC52590.1]; EW020_27735 [QBC54490.1]; EW020_26655 [QBC54282.1]; EW020_11185 [QBC51484.1]; EW020_27720 [QBC54487.1]; EW020_26810 [QBC54313.1]; EW020_06360 [QBC50599.1]; EW020_08210 [QBC50938.1]; EW020_08675 [QBC51023.1]
GT2+GT2 (3): EW020_02655 [QBC54578.1]; EW020_02640 [QBC54577.1]; EW020_09670 [QBC51203.1]
GT4 (5): EW020_24290 [QBC53864.1]; EW020_26815 [QBC54314.1]; EW020_27675 [QBC54478.1]; EW020_08215 [QBC50939.1]; EW020_07930 (BshA) [QBC50889.1]
GT5 (1): EW020_24910 [QBC53981.1]
GT26 (2): EW020_27670 [QBC54477.1]; EW020_14410 [QBC52053.1]
GT28 (4): EW020_18980 [QBC52874.1]; EW020_21840 [QBC53401.1]; EW020_20025 (MurG) [QBC54669.1]; EW020_02675 [QBC49958.1]
GT35 (1): EW020_24905 [QBC53980.1]
GT51 (6): EW020_11460 [QBC51530.1]; EW020_27440 [QBC54432.1]; EW020_02930 [QBC49988.1]; EW020_08000 [QBC50901.1]; EW020_05655 [QBC50472.1]; EW020_31105 [QBP36871.1]
GT119 (5): EW020_20220 [QBC53096.1]; EW020_31320 [QBP36907.1]; EW020_30125 [QBP36708.1]; EW020_21300 [QBC53303.1]; EW020_06355 [QBC50598.1]
GT121 (1): EW020_08205 [QBC50937.1]
GTnc (1): EW020_17410 (PseG) [QBC52584.1]
GTnc+GTnc (1): EW020_17495 [QBC52601.1]
CE4 (11): EW020_19500 [QBC52965.1]; EW020_18310 (PdaB) [QBC52750.1]; EW020_12355 [QBC51694.1]; EW020_14720 [QBC52110.1]; EW020_26475 [QBC54247.1]; EW020_15805 [QBC52298.1]; EW020_09160 [QBC51113.1]; EW020_00880 (PdaB) [QBC49661.1]; EW020_09770 [QBC51221.1]; EW020_02535 (PdaA) [QBC49935.1]; EW020_09820 [QBC51230.1]
CE9 (1): EW020_20770 (NagA) [QBC54673.1]
CE14 (1): EW020_07925 (Bshb1) [QBC50888.1]
AA10 (1): EW020_14210 [QBC52015.1]
AA10+CBM5 (1): EW020_17460 [QBC52594.1]
CBM5 (4): EW020_30680 [QBP36804.1]; EW020_31785 [QBP36984.1]; EW020_31055 [QBP36863.1]; EW020_30110 [QBP36985.1]
CBM13 (2): EW020_30345 [QBP36744.1]; EW020_28795 [QBP36461.1]
CBM13+CBM13 (1): EW020_28405 [QBP36401.1]
CBM34+GH13 (1): EW020_20555 [QBC53161.1]
CBM41+CBM48+GH13 (1): EW020_13715 (PulA) [QBC51931.1]
CBM48+GH13 (1): EW020_24925 [QBC53984.1]
CBM50 (4): EW020_22870 (SpoviD) [QBC53599.1]; EW020_22705 (ExsA) [QBC53567.1]; EW020_07650 [QBC50837.1]; EW020_07685 [QBC50843.1]
CBM50+CBM50 (1): EW020_19055 [QBC52888.1]
CBM50+CBM50+GH18 (1): EW020_18265 [QBC52741.1]
CBM68+CBM48+GH13 (1): EW020_24015 (PulA) [QBC53813.1]
CBM92 (1): EW020_17530 [QBC52608.1]